Prephenate biosynthesis in Marvinbryantia formatexigens DSM 14469

Class: Metabolic intermediate biosynthesis. Proteins placed by automatic annotation (unreviewed entries).

Sub-pathway: prephenate from chorismate
Step 1 of 1: chorismate mutase (EC 5.4.99.5); prephenate dehydratase (EC 4.2.1.51). Genes: BRYFOR_09482 (C6LLD5)
  chorismate = prephenate [RHEA:13897]
  prephenate + H(+) = 3-phenylpyruvate + CO2 + H2O [RHEA:21648]
